# Proteasome - Papilio xuthus (Asian swallowtail)
KEGG pathway pxu03050
Organism: Papilio xuthus (Asian swallowtail) (Eukaryotes > Animals > Insects > Lepidoptera)
The steps and any description are KEGG's general ones. This genome's genes are matched to them by orthology.
Class: Genetic Information Processing > Folding, sorting and degradation

Genes
* Rpn3 (106118360): probable 26S proteasome non-ATPase regulatory subunit 3 [K03033]
* 106113476: 26S proteasome non-ATPase regulatory subunit 9 [K06693]
* Rpn5 (106119169): 26S proteasome non-ATPase regulatory subunit 12 [K03035]
* Rpn6 (106127000): 26S proteasome non-ATPase regulatory subunit 11 [K03036]
* Rpn7 (106127584): 26S proteasome non-ATPase regulatory subunit 6-like [K03037]
* Rpn8 (106127704): 26S proteasome non-ATPase regulatory subunit 7 [K03038]
* Rpn9 (106123996): 26S proteasome non-ATPase regulatory subunit 13 [K03039]
* Rpn11 (106126661): 26S proteasome non-ATPase regulatory subunit 14 [K03030]
* Rpn12 (106128846): 26S proteasome non-ATPase regulatory subunit 8 [K03031]
* Rpn10 (106119032): 26S proteasome non-ATPase regulatory subunit 4 [K03029]
* Rpn1 (106115676): 26S proteasome non-ATPase regulatory subunit 2 [K03028]
* Rpn2 (106113795): 26S proteasome non-ATPase regulatory subunit 1 [K03032]
* Rpn13 (106124835): proteasomal ubiquitin receptor ADRM1 [K06691]
* Rpt1 (106126712): 26S protease regulatory subunit 7 [K03061]
* Rpt2 (106120339): 26S protease regulatory subunit 4 [K03062]
* Rpt6 (106128203): 26S protease regulatory subunit 8 [K03066]
* Rpt4 (106116131): 26S protease regulatory subunit 10B [K03064]
* Rpt5 (106119933): 26S protease regulatory subunit 6A-B [K03065]
* Rpt3 (106121729): 26S protease regulatory subunit 6B [K03063]
* REG (106115521): proteasome activator complex subunit 3 isoform X1 [K06698]
* 106120143: proteasome activator complex subunit 4-like isoform X1 [K06699]
* 106121152: proteasome subunit alpha type-6-like [K02730; EC 3.4.25.1]
* Prosalpha2 (106115194): proteasome subunit alpha type-2 [K02726; EC 3.4.25.1]
* Prosalpha3 (106114414): proteasome subunit alpha type-4 [K02728; EC 3.4.25.1]
* Prosalpha4 (106118390): proteasome subunit alpha type-7-1 [K02731; EC 3.4.25.1]
* 106119058: proteasome subunit alpha type-7-like [K02731; EC 3.4.25.1]
* Prosalpha5 (106118647): proteasome subunit alpha type-5 isoform X1 [K02729; EC 3.4.25.1]
* Prosalpha6 (106120618): proteasome subunit alpha type-1 [K02725; EC 3.4.25.1]
* Prosalpha7 (106121709): proteasome subunit alpha type-3 [K02727; EC 3.4.25.1]
* Prosbeta1 (106118137): proteasome subunit beta type-6-like [K02738; EC 3.4.25.1]
* Prosbeta2 (106118126): proteasome subunit beta type-7 [K02739; EC 3.4.25.1]
* Prosbeta3 (106119394): proteasome subunit beta type-3 [K02735; EC 3.4.25.1]
* Prosbeta4 (106121755): proteasome subunit beta type-2 [K02734; EC 3.4.25.1]
* 106124318: proteasome subunit beta type-2-like [K02734; EC 3.4.25.1]
* Prosbeta5 (106120597): proteasome subunit beta type-5 [K02737; EC 3.4.25.1]
* Prosbeta6 (106114300): proteasome subunit beta type-1 [K02732; EC 3.4.25.1]
* Prosbeta7 (106124029): proteasome subunit beta type-4-like [K02736; EC 3.4.25.1]
* PI31 (106124413): proteasome inhibitor PI31 subunit [K06700]
* Pomp (106123595): proteasome maturation protein [K11599]
